Nitrate reduction (assimilation) in Flavimaricola marinus

Class: Nitrogen metabolism. Proteins placed by automatic annotation (unreviewed entries).

Other members. Genes: nasD (LOM8899_03336, A0A238LI04)
